Lipoprotein biosynthesis (signal peptide cleavage) in Apilactobacillus kunkeei

Class: Protein modification. Proteins placed by automatic annotation (unreviewed entries).

Other members. Genes: lspA (RZ71_06140, A0A0C2WN31)
